Gluconeogenesis in Secundilactobacillus paracollinoides

Class: Carbohydrate biosynthesis. Proteins placed by automatic annotation (unreviewed entries).

Member: glucose-6-phosphate isomerase (EC 5.3.1.9). Genes: pgi (AYR63_10755, A0A1B2IZV7)
  alpha-D-glucose 6-phosphate = beta-D-fructose 6-phosphate [RHEA:11816]
Member: triose-phosphate isomerase (EC 5.3.1.1). Genes: tpiA (AYR63_10470, A0A1B2IZU9)
  D-glyceraldehyde 3-phosphate = dihydroxyacetone phosphate [RHEA:18585]
